UDP-alpha-D-glucuronate biosynthesis in Thermasporomyces composti

Class: Nucleotide-sugar biosynthesis. Proteins placed by automatic annotation (unreviewed entries).

Sub-pathway: UDP-alpha-D-glucuronate from UDP-alpha-D-glucose
Step 1 of 1: UDP-glucose 6-dehydrogenase (EC 1.1.1.22). Genes: DFJ64_2352 (A0A3D9V5W4), DFJ64_2937 (A0A3D9V9W6)
  UDP-alpha-D-glucose + 2 NAD(+) + H2O = UDP-alpha-D-glucuronate + 2 NADH + 3 H(+) [RHEA:23596]
